Galactose metabolism in Schizosaccharomyces pombe
Subsystem of Schizosaccharomyces_pombe (Yeast-Species-GEMs, models), a genome-scale metabolic model of Schizosaccharomyces pombe. It holds 14 reactions and 17 genes.

1. alpha-glucosidase, EC 3.2.1.10, 3.2.1.20
   H2O + maltose → 2 D-glucose  (cytoplasm)
   Genes: MALT_SCHPO or YAJ1_SCHPO or AGLU_SCHPO or YFZB_SCHPO

2. hexokinase (D-glucose:ATP), EC 2.7.1.1, 2.7.1.2
   ATP + D-glucose → ADP + D-glucose 6-phosphate + H+  (cytoplasm)
   Genes: HXK2_SCHPO or HXK1_SCHPO

3. phosphoglucomutase, EC 5.4.2.2
   D-glucose 6-phosphate ⇌ D-glucose 1-phosphate  (cytoplasm)
   Genes: PGM_SCHPO

4. UDPglucose--hexose-1-phosphate uridylyltransferase, EC 2.7.7.12
   alpha-D-galactose 1-phosphate + UDP-D-glucose ⇌ D-glucose 1-phosphate + UDP-D-galactose  (cytoplasm)
   Genes: GAL7_SCHPO

5. UTP-glucose-1-phosphate uridylyltransferase, EC 2.7.7.9
   D-glucose 1-phosphate + H+ + UTP ⇌ diphosphate + UDP-D-glucose  (cytoplasm)
   Genes: UGPA1_SCHPO or UGPA2_SCHPO

6. UDPglucose 4-epimerase, EC 5.1.3.2, 5.1.3.3
   UDP-D-glucose ⇌ UDP-D-galactose  (cytoplasm)
   Genes: UGE1_SCHPO or GAL10_SCHPO

7. galactokinase, EC 2.7.1.6
   ATP + D-galactose → ADP + alpha-D-galactose 1-phosphate + H+  (cytoplasm)
   Genes: GAL1_SCHPO

8. galactose-1-phosphate uridylyltransferase, EC 2.7.7.12
   alpha-D-galactose 1-phosphate + H+ + UTP → diphosphate + UDP-D-galactose  (cytoplasm)
   Genes: GAL7_SCHPO

9. hexokinase (D-fructose:ATP), EC 2.7.1.1
   ATP + D-fructose → ADP + D-fructose 6-phosphate + H+  (cytoplasm)
   Genes: HXK1_SCHPO

10. phosphofructokinase, EC 2.7.1.11
   ATP + D-fructose 6-phosphate → ADP + D-fructose 1,6-bisphosphate + H+  (cytoplasm)
   Genes: PFKA_SCHPO

11. hexokinase (D-mannose:ATP), EC 2.7.1.1
   ATP + D-mannose → ADP + D-mannose 6-phosphate + H+  (cytoplasm)
   Genes: HXK1_SCHPO

12. phosphofructokinase (s7p), EC 2.7.1.11
   ATP + sedoheptulose 7-phosphate → ADP + H+ + sedoheptulose 1,7-bisphosphate  (cytoplasm)
   Genes: PFKA_SCHPO

13. phosphopentomutase, EC 5.4.2.2, 5.4.2.7
   alpha-D-ribose 1-phosphate(2-) ⇌ ribose-5-phosphate  (cytoplasm)
   Genes: PGM_SCHPO or PGM3_SCHPO

14. sucrose hydrolyzing enxyme, EC 3.2.1.26
   H2O + sucrose → D-fructose + D-glucose  (extracellular)
   Genes: INVX_SCHPO or INV1_SCHPO